EMBL GEMs Chryseobacterium chaponense DSM 23145: Glycine, serine, alanine, and threonine metabolism
Organism: Chryseobacterium chaponense DSM 23145
3 reactions and 3 genes.
The model file names no subsystems; reactions are grouped by the subsystem or pathway that their identifiers have in BiGG, VMH, KEGG or MetaCyc, so a group may be only a fragment of its pathway.

1. Glycine C acetyltransferase  irreversible, EC 2.3.1.37
   L-2-Amino-3-oxobutanoate + CoA => Acetyl-CoA + Glycine  (cytosol)
   Genes: WP_076387381.1

2. L-allo-Threonine Aldolase, EC 4.1.2.5
   L-Allo-threonine => Acetaldehyde + Glycine  (cytosol)
   Genes: WP_076384357.1

3. Threonine aldolase, EC 4.1.2.5
   L-Threonine => Acetaldehyde + Glycine  (cytosol)
   Genes: WP_076384357.1 or WP_076387183.1

Genes: WP_076387381.1, WP_076384357.1, WP_076387183.1